Transport, extracellular in Anaerotignum lactatifermentans DSM 14214
Subsystem of AGORA2 Anaerotignum lactatifermentans DSM 14214, a genome-scale metabolic model of Anaerotignum lactatifermentans DSM 14214, version 2.01. It holds 99 reactions and 68 genes.

reaction | equation | compartment | EC | gene rule | PMID
12DGR180ti: 1,2 diacylglycerol transport (extracellular to cytoplasm, n-C18:0) | 1,2-Diacyl-sn-glycerol (dioctadecanoyl, n-C18:0) [extracellular space] -> 1,2-Diacyl-sn-glycerol (dioctadecanoyl, n-C18:0) [cytosol] | several | - | - | -
4HBZt2: 4-Hydroxybenzoate transport via proton symport | 4-hydroxybenzoate [extracellular space] + proton [extracellular space] <-> 4-hydroxybenzoate [cytosol] + proton [cytosol] | several | - | - | -
ACALDt: Acetaldehyde Reversible Transport | Acetaldehyde [extracellular space] <-> Acetaldehyde [cytosol] | several | - | - | -
ACGApts: N-Acetyl-D-glucosamine transport via PEP:Pyr PTS | N-acetyl-D-glucosamine [extracellular space] + Phosphoenolpyruvate [cytosol] -> N-acetyl-D-glucosamine 6-phosphate(2-) [cytosol] + Pyruvate [cytosol] | several | 2.7.1.69 | unknown genes and BUB35_RS12060 and unknown gene | -
PYRt2r: Transport of Pyruvate Reversible via Proton Symport | proton [extracellular space] + Pyruvate [extracellular space] <-> proton [cytosol] + Pyruvate [cytosol] | several | - | - | -
ACtr: acetate transporter | Acetate [extracellular space] <-> Acetate [cytosol] | several | - | - | -
ALAt2: L-alanine transport in via proton symport | L-alanine [extracellular space] + proton [extracellular space] -> L-alanine [cytosol] + proton [cytosol] | several | - | - | -
ALAt4r: Alanine-Sodium symporter | L-alanine [extracellular space] + Sodium [extracellular space] <-> L-alanine [cytosol] + Sodium [cytosol] | several | - | BUB35_RS05845 | -
ALLTNt2r: Allatoin transport in via proton symport | Allantoin [extracellular space] + proton [extracellular space] <-> Allantoin [cytosol] + proton [cytosol] | several | - | BUB35_RS17200 | -
ARBTpts: arbutin transport via PEP:Pyr PTS | Arbutin [extracellular space] + Phosphoenolpyruvate [cytosol] -> Arbutin 6-phosphate [cytosol] + Pyruvate [cytosol] | several | - | unknown gene and BUB35_RS12060 and unknown genes | -
ARBabc: L-arabinose transport via ABC system | L-arabinose [extracellular space] + ATP [cytosol] + Water [cytosol] -> ADP [cytosol] + L-arabinose [cytosol] + proton [cytosol] + hydrogenphosphate [cytosol] | several | 3.6.3.17 | BUB35_RS12115 or BUB35_RS12120 or BUB35_RS12125 | -
BHBtp: Transport of (R)-3-hydroxybutanoate [extraorganism-cytosol](passive) | (R)-3-hydroxybutyrate [extracellular space] <-> (R)-3-hydroxybutyrate [cytosol] | several | - | BUB35_RS03535 | -
BTNabc: Biotin transport via ABC system | ATP [cytosol] + Biotin [extracellular space] + Water [cytosol] -> ADP [cytosol] + Biotin [cytosol] + proton [cytosol] + hydrogenphosphate [cytosol] | several | - | BUB35_RS12315 or BUB35_RS00090 | -
BUTt2r: Butyrate Transport via Proton Symport, Reversible | Butyrate [extracellular space] + proton [extracellular space] <-> Butyrate [cytosol] + proton [cytosol] | several | - | - | -
BZAMt2r: Benzamide transport via proton symport | Benzamide [extracellular space] + proton [extracellular space] <-> Benzamide [cytosol] + proton [cytosol] | several | - | - | -
BZte: beta-glucuronidase reaction product export Benzoate | benzoate [cytosol] -> benzoate [extracellular space] | several | - | - | -
CAt4i: Calcium transport via proton antiport, irreversible | calcium(2+) [extracellular space] + proton [cytosol] -> calcium(2+) [cytosol] + proton [extracellular space] | several | - | - | -
CD2abc1: cadmium transport out via ABC system | ATP [cytosol] + Cadmium [cytosol] + Water [cytosol] -> ADP [cytosol] + Cadmium [extracellular space] + proton [cytosol] + hydrogenphosphate [cytosol] | several | 3.6.3.3, 3.6.3.46 | BUB35_RS10640 or BUB35_RS14620 or BUB35_RS00505 or BUB35_RS12395 | -
CHLt2r: choline transport via proton symport, reversible | Choline [extracellular space] + proton [extracellular space] <-> Choline [cytosol] + proton [cytosol] | several | - | BUB35_RS09865 | -
CO2t: CO2 Transporter via Diffusion | Carbon dioxide [extracellular space] <-> Carbon dioxide [cytosol] | several | - | - | -
COBALTt5: cobalt transport in/out via permease (no H+) | Co2+ [cytosol] <-> Co2+ [extracellular space] | several | - | BUB35_RS02055 | -
CRO4t3: chromate transport out via proton antiport | chromate [cytosol] + proton [extracellular space] <-> chromate [extracellular space] + proton [cytosol] | several | - | BUB35_RS03035 | -
CSNt6: cytosine transport inout via proton symporter | cytosine [extracellular space] + proton [extracellular space] <-> cytosine [cytosol] + proton [cytosol] | several | - | BUB35_RS17200 | -
CYSt2r: L-cysteine reversible transport via proton symport | L-cysteine [extracellular space] + proton [extracellular space] <-> L-cysteine [cytosol] + proton [cytosol] | several | - | - | -
DAPabc: M-diaminopimelic acid ABC transport | meso-2,6-Diaminoheptanedioate [extracellular space] + ATP [cytosol] + Water [cytosol] -> meso-2,6-Diaminoheptanedioate [cytosol] + ADP [cytosol] + proton [cytosol] + hydrogenphosphate [cytosol] | several | - | - | -
DRIBabc: Deoxyribose transport via ABC system | ATP [cytosol] + 2-deoxy-D-ribose [extracellular space] + Water [cytosol] -> ADP [cytosol] + 2-deoxy-D-ribose [cytosol] + proton [cytosol] + hydrogenphosphate [cytosol] | several | - | BUB35_RS10310 and unknown genes and BUB35_RS10315 | -
D_LACt2: D-Lactate Transport via Proton Symport | proton [extracellular space] + D-lactate [extracellular space] <-> proton [cytosol] + D-lactate [cytosol] | several | - | - | -
ETOHt2r: ethanol reversible transport via proton symport | Ethanol [extracellular space] + proton [extracellular space] <-> Ethanol [cytosol] + proton [cytosol] | several | - | - | -
FE2abc: iron (II) transport via ABC system | ATP [cytosol] + Fe2+ [extracellular space] + Water [cytosol] -> ADP [cytosol] + Fe2+ [cytosol] + proton [cytosol] + hydrogenphosphate [cytosol] | several | - | BUB35_RS10595 or BUB35_RS15025 or BUB35_RS15010 or BUB35_RS00825 | -
FE3abc: iron (III) transport via ABC system | ATP [cytosol] + Fe3+ [extracellular space] + Water [cytosol] -> ADP [cytosol] + Fe3+ [cytosol] + proton [cytosol] + hydrogenphosphate [cytosol] | several | 3.6.3.30 | - | -
FOLt: Folate Transport via Proton Symport | Folate [extracellular space] + proton [extracellular space] <-> Folate [cytosol] + proton [cytosol] | several | - | - | -
FORt2r: formate transport in via proton symport | Formate [extracellular space] + proton [extracellular space] <-> Formate [cytosol] + proton [cytosol] | several | - | BUB35_RS13770 | -
FRUpts: D-fructose transport via PEP:Pyr PTS | D-Fructose [extracellular space] + Phosphoenolpyruvate [cytosol] -> D-Fructose 1-phosphate [cytosol] + Pyruvate [cytosol] | several | - | BUB35_RS13115 and unknown gene and BUB35_RS12060 and BUB35_RS13115 and BUB35_RS13115 | -
FUMt2r: fumarate reversible transport via symport | Fumarate [extracellular space] + proton [extracellular space] <-> Fumarate [cytosol] + proton [cytosol] | several | - | BUB35_RS02645 | -
GALTpts: Galactitol transport via PEP:Pyr PTS | galactitol [extracellular space] + Phosphoenolpyruvate [cytosol] -> Galactitol 1-phosphate [cytosol] + Pyruvate [cytosol] | several | - | unknown genes and BUB35_RS12060 and unknown genes | -
GALabc: D-galactose transport via ABC system | ATP [cytosol] + D-Galactose [extracellular space] + Water [cytosol] -> ADP [cytosol] + D-Galactose [cytosol] + proton [cytosol] + hydrogenphosphate [cytosol] | several | 3.6.3.17 | BUB35_RS10710 and (BUB35_RS10720 or BUB35_RS10725) and BUB35_RS10715 | -
GAMpts: D-glucosamine transport via PEP:Pyr PTS | D-Glucosamine [extracellular space] + Phosphoenolpyruvate [cytosol] -> D-Glucosamine 6-phosphate [cytosol] + Pyruvate [cytosol] | several | - | BUB35_RS12060 and unknown gene | -
GLCabc: D-glucose transport via ABC system | ATP [cytosol] + D-glucose [extracellular space] + Water [cytosol] -> ADP [cytosol] + D-glucose [cytosol] + proton [cytosol] + hydrogenphosphate [cytosol] | several | 3.6.3.17 | - | -
GLCpts: D-glucose transport via PEP:Pyr PTS | D-glucose [extracellular space] + Phosphoenolpyruvate [cytosol] -> D-Glucose 6-phosphate [cytosol] + Pyruvate [cytosol] | several | - | unknown genes and BUB35_RS12060 | -
GLNabc: L-glutamine transport via ABC system | ATP [cytosol] + L-glutamine [extracellular space] + Water [cytosol] -> ADP [cytosol] + L-glutamine [cytosol] + proton [cytosol] + hydrogenphosphate [cytosol] | several | 3.6.3.21 | BUB35_RS11300 and unknown gene and BUB35_RS14970 | -
GLUt2r: L-glutamate transport via proton symport, reversible | L-glutamate [extracellular space] + proton [extracellular space] <-> L-glutamate [cytosol] + proton [cytosol] | several | - | BUB35_RS03560 | -
GTHOXti3: oxidized glutathione irreversible uniport | Oxidized glutathione [extracellular space] -> Oxidized glutathione [cytosol] | several | - | - | -
H2Ot: H2O Transport via Diffusion | Water [extracellular space] <-> Water [cytosol] | several | - | - | -
H2St: h2s transport (diffusion) | Hydrogen sulfide [extracellular space] <-> Hydrogen sulfide [cytosol] | several | - | - | -
HEMEti: Heme transport via ABC system | ATP [cytosol] + Water [cytosol] + Protoheme [extracellular space] -> ADP [cytosol] + proton [cytosol] + Protoheme [cytosol] + hydrogenphosphate [cytosol] | several | 3.6.3.41 | - | -
HG2abc: Mercury (Hg+2) ABC transporter | ATP [cytosol] + Water [cytosol] + Hg2+ [cytosol] -> ADP [cytosol] + proton [cytosol] + Hg2+ [extracellular space] + hydrogenphosphate [cytosol] | several | - | BUB35_RS12395 or BUB35_RS00505 or BUB35_RS10640 or BUB35_RS14620 | -
HYXNt: Hypoxanthine Transport | Hypoxanthine [extracellular space] <-> Hypoxanthine [cytosol] | several | - | BUB35_RS14260 | -
ILEt2r: L-isoleucine reversible transport via proton symport | proton [extracellular space] + L-isoleucine [extracellular space] <-> proton [cytosol] + L-isoleucine [cytosol] | several | - | (BUB35_RS02610 or BUB35_RS08680 or BUB35_RS08890) or BUB35_RS11155 | -
LEUt2r: L-leucine reversible transport via proton symport | proton [extracellular space] + L-leucine [extracellular space] <-> proton [cytosol] + L-leucine [cytosol] | several | - | (BUB35_RS02610 or BUB35_RS08680 or BUB35_RS08890) or BUB35_RS11155 | -
MALTpts: maltose transport via PEP:Pyr PTS | Maltose [extracellular space] + Phosphoenolpyruvate [cytosol] -> Maltose 6-phosphate [cytosol] + Pyruvate [cytosol] | several | - | unknown genes and BUB35_RS12060 | -
MANpts: D-mannose transport via PEP:Pyr PTS | D-Mannose [extracellular space] + Phosphoenolpyruvate [cytosol] -> D-Mannose 6-phosphate [cytosol] + Pyruvate [cytosol] | several | - | unknown genes and BUB35_RS12060 and unknown genes | -
METDabc: D-methionine transport via ABC system | ATP [cytosol] + Water [cytosol] + D-Methionine [extracellular space] -> ADP [cytosol] + proton [cytosol] + D-Methionine [cytosol] + hydrogenphosphate [cytosol] | several | - | (BUB35_RS02845 or BUB35_RS11890) and unknown gene and (BUB35_RS11895 or BUB35_RS02850) | -
METSOX1abc: L-methionine S-oxide transport via ABC system | ATP [cytosol] + Water [cytosol] + L-Methionine Sulfoxide [extracellular space] -> ADP [cytosol] + proton [cytosol] + L-Methionine Sulfoxide [cytosol] + hydrogenphosphate [cytosol] | several | - | (BUB35_RS02845 or BUB35_RS11890) and unknown gene and (BUB35_RS11895 or BUB35_RS02850) | -
METSOX2abc: L-methionine R-oxide transport via ABC system | ATP [cytosol] + Water [cytosol] + L-methionine-R-sulfoxide [extracellular space] -> ADP [cytosol] + proton [cytosol] + L-methionine-R-sulfoxide [cytosol] + hydrogenphosphate [cytosol] | several | - | unknown gene and (BUB35_RS11890 or BUB35_RS02845) and (BUB35_RS02850 or BUB35_RS11895) | -
METabc: L-methionine transport via ABC system | ATP [cytosol] + Water [cytosol] + L-methionine [extracellular space] -> ADP [cytosol] + proton [cytosol] + L-methionine [cytosol] + hydrogenphosphate [cytosol] | several | - | (BUB35_RS02850 or BUB35_RS11895) and (BUB35_RS02845 or BUB35_RS11890) and unknown gene | -
MK7te: Menaquinone secretion (menaquinone 7) | Menaquinone 7 [extracellular space] -> Menaquinone 7 [cytosol] | several | - | - | -
MNLpts: mannitol transport via PEP:Pyr PTS | D-Mannitol [extracellular space] + Phosphoenolpyruvate [cytosol] -> D-Mannitol 1-phosphate [cytosol] + Pyruvate [cytosol] | several | - | unknown gene and BUB35_RS12045 and BUB35_RS12060 and unknown gene and BUB35_RS12045 | -
MNt2: manganese transport in via proton symport | proton [extracellular space] + Mn2+ [extracellular space] -> proton [cytosol] + Mn2+ [cytosol] | several | - | - | -
NACt2r: Nicotinic acid transport by proton symport reversible | proton [cytosol] + Nicotinate [cytosol] <-> proton [extracellular space] + Nicotinate [extracellular space] | several | - | - | -
NAt3_1: Sodium Proton Antiporter (H:Na Is 1:1) | proton [extracellular space] + Sodium [cytosol] <-> proton [cytosol] + Sodium [extracellular space] | several | - | BUB35_RS15910 or ((BUB35_RS10205 or BUB35_RS18535 or BUB35_RS10270) and BUB35_RS15910) | -
NH4tb: Transport of Ammonium ion | Ammonium [extracellular space] <-> Ammonium [cytosol] | several | 3.2.1.18 | - | -
NO3abc: nitrate transport via ABC system | ATP [cytosol] + Water [cytosol] + Nitrate [extracellular space] -> ADP [cytosol] + proton [cytosol] + Nitrate [cytosol] + hydrogenphosphate [cytosol] | several | - | BUB35_RS12615 | -
O2t5i: O2 transport in via diffusion | O2 [extracellular space] -> O2 [cytosol] | several | - | - | -
OCDCAt2: Octadecanoate transport via proton symport | proton [extracellular space] + octadecanoate (n-C18:0) [extracellular space] -> proton [cytosol] + octadecanoate (n-C18:0) [cytosol] | several | - | - | -
PBt: Lead (Pb+2) ABC transporter | ATP [cytosol] + Water [cytosol] + Lead [cytosol] -> ADP [cytosol] + proton [cytosol] + Lead [extracellular space] + hydrogenphosphate [cytosol] | several | - | BUB35_RS14620 or BUB35_RS10640 or BUB35_RS00505 or BUB35_RS12395 | -
PIabc: phosphate transport via ABC system | ATP [cytosol] + Water [cytosol] + hydrogenphosphate [extracellular space] -> ADP [cytosol] + proton [cytosol] + 2 hydrogenphosphate [cytosol] | several | 3.6.3.27 | BUB35_RS16335 and BUB35_RS16340 and BUB35_RS16325 and BUB35_RS16330 | -
PIt7ir | 3 Sodium [extracellular space] + hydrogenphosphate [extracellular space] -> 3 Sodium [cytosol] + hydrogenphosphate [cytosol] | several | - | BUB35_RS02185 | -
PPAt2r: Propionate transport via proton symport reversible | proton [cytosol] + Propionate [cytosol] <-> proton [extracellular space] + Propionate [extracellular space] | several | - | - | -
PROt4r: proline transporter | Sodium [extracellular space] + L-proline [extracellular space] <-> Sodium [cytosol] + L-proline [cytosol] | several | - | BUB35_RS13895 | -
PTRCabc: Putrescine-ABC transport | ATP [cytosol] + Water [cytosol] + Putrescine [extracellular space] -> ADP [cytosol] + proton [cytosol] + hydrogenphosphate [cytosol] + Putrescine [cytosol] | several | 3.6.3.31 | unknown gene and BUB35_RS01145 and BUB35_RS01150 and unknown gene and BUB35_RS01140 and unknown gene and (BUB35_RS01155 or BUB35_RS16615) | -
RIBFLVt2r: riboflavin transport in via proton symport reversible | proton [extracellular space] + Riboflavin [extracellular space] <-> proton [cytosol] + Riboflavin [cytosol] | several | - | BUB35_RS15085 | -
SALCpts: salicin transport via PEP:Pyr PTS | Phosphoenolpyruvate [cytosol] + Salicin [extracellular space] -> Pyruvate [cytosol] + Salicin 6-phosphate [cytosol] | several | - | unknown genes and BUB35_RS12060 and unknown genes | -
SBTpts: D sorbitol transport via PEPPyr PTS | Phosphoenolpyruvate [cytosol] + D-glucitol [extracellular space] -> Pyruvate [cytosol] + D-Sorbitol 6-phosphate [cytosol] | several | - | unknown gene and BUB35_RS12060 and unknown genes | -
SERt2r: L-serine reversible transport via proton symport | proton [extracellular space] + L-serine [extracellular space] <-> proton [cytosol] + L-serine [cytosol] | several | - | - | -
SHEMEabc: Siroheme transport via ABC system | ATP [cytosol] + Water [cytosol] + Siroheme [extracellular space] -> ADP [cytosol] + proton [cytosol] + hydrogenphosphate [cytosol] + Siroheme [cytosol] | several | - | - | -
SO4t2: sulfate transport in via proton symport | proton [extracellular space] + sulfate [extracellular space] <-> proton [cytosol] + sulfate [cytosol] | several | - | BUB35_RS07385 | -
SPMDabc: spermidine transport via ABC system | ATP [cytosol] + Water [cytosol] + Spermidine [extracellular space] -> ADP [cytosol] + proton [cytosol] + hydrogenphosphate [cytosol] + Spermidine [cytosol] | several | 3.6.3.31 | unknown gene and BUB35_RS01140 and unknown gene and (BUB35_RS16615 or BUB35_RS01155) and BUB35_RS01145 and unknown gene and BUB35_RS01150 | -
SUCCt2r: succinate transport via proton symport | proton [extracellular space] + Succinate [extracellular space] <-> proton [cytosol] + Succinate [cytosol] | several | - | BUB35_RS02645 | -
SUCpts: sucrose transport via PEP:Pyr PTS | Phosphoenolpyruvate [cytosol] + Sucrose [extracellular space] -> Pyruvate [cytosol] + Sucrose 6-phosphate [cytosol] | several | 2.7.1.69 | BUB35_RS12060 and unknown genes | -
TAURabc: taurine transport via ABC system | ATP [cytosol] + Water [cytosol] + Taurine [extracellular space] -> ADP [cytosol] + proton [cytosol] + hydrogenphosphate [cytosol] + Taurine [cytosol] | several | 3.6.3.36 | BUB35_RS12615 | -
THMt3: Thiamine Transport in via Proton Antiport | proton [cytosol] + Thiamin [extracellular space] <-> proton [extracellular space] + Thiamin [cytosol] | several | - | BUB35_RS17200 | -
THRt2r: L-threonine reversible transport via proton symport | proton [extracellular space] + L-threonine [extracellular space] <-> proton [cytosol] + L-threonine [cytosol] | several | - | - | -
TREpts: trehalose transport via PEP:Pyr PTS | Phosphoenolpyruvate [cytosol] + Trehalose [extracellular space] -> Pyruvate [cytosol] + alpha,alpha-Trehalose 6-phosphate [cytosol] | several | 2.7.1.69 | unknown genes and BUB35_RS12060 and unknown gene | -
TRPt2r: L-tryptophan reversible transport via proton symport | proton [extracellular space] + L-tryptophan [extracellular space] <-> proton [cytosol] + L-tryptophan [cytosol] | several | - | - | -
TYRt2r: L-tyrosine reversible transport via proton symport | proton [extracellular space] + L-tyrosine [extracellular space] <-> proton [cytosol] + L-tyrosine [cytosol] | several | - | - | -
URAt2r: uracil transport in via proton symport reversible | proton [extracellular space] + uracil [extracellular space] <-> proton [cytosol] + uracil [cytosol] | several | - | BUB35_RS17200 | -
VALt2r: L-valine reversible transport via proton symport | proton [extracellular space] + L-valine [extracellular space] <-> proton [cytosol] + L-valine [cytosol] | several | - | (BUB35_RS02610 or BUB35_RS08680 or BUB35_RS08890) or BUB35_RS11155 | -
XYLabc: D-xylose transport via ABC system | ATP [cytosol] + Water [cytosol] + aldehydo-D-xylose [extracellular space] -> ADP [cytosol] + proton [cytosol] + hydrogenphosphate [cytosol] + aldehydo-D-xylose [cytosol] | several | - | - | -
ZNabc: zinc transport via ABC system | ATP [cytosol] + Water [cytosol] + Zinc [extracellular space] -> ADP [cytosol] + proton [cytosol] + hydrogenphosphate [cytosol] + Zinc [cytosol] | several | 3.6.3.5 | BUB35_RS16030 and BUB35_RS13020 and BUB35_RS13015 | -
r1144: Major Facilitator (Mfs) Tcdb:2.A.18.6.3 | L-glutamate [extracellular space] + Sodium [extracellular space] -> L-glutamate [cytosol] + Sodium [cytosol] | several | - | BUB35_RS03560 | -
r2137: Major Facilitator(MFS) TCDB:2.A.1.14.6 | Chloride [extracellular space] <-> Chloride [cytosol] | several | - | BUB35_RS13790 | -
Cuabc: Copper transport via ABC system | ATP [cytosol] + Cu2+ [extracellular space] + Water [cytosol] -> ADP [cytosol] + Cu2+ [cytosol] + proton [cytosol] + hydrogenphosphate [cytosol] | several | 3.6.3.4 | BUB35_RS10640 or BUB35_RS14620 or BUB35_RS12395 or BUB35_RS00505 | -
Cut1: Copper export via ATPase | ATP [cytosol] + Cu2+ [cytosol] + Water [cytosol] -> ADP [cytosol] + Cu2+ [extracellular space] + proton [cytosol] + hydrogenphosphate [cytosol] | several | 3.6.3, 3.6.3.4 | BUB35_RS14620 or BUB35_RS10640 or BUB35_RS12395 or BUB35_RS00505 | -
Kt1r: potassium transport via uniport reversible (facilitated diffusion) | potassium [extracellular space] <-> potassium [cytosol] | several | - | - | -
Kt3: potassium proton antiporter irreversible | proton [extracellular space] + potassium [cytosol] -> proton [cytosol] + potassium [extracellular space] | several | - | (BUB35_RS17460 or BUB35_RS03430) or (BUB35_RS17455 or BUB35_RS03435) | -
MG2abc: magnesium transport via ABC system | ATP [cytosol] + Water [cytosol] + magnesium [extracellular space] -> ADP [cytosol] + proton [cytosol] + magnesium [cytosol] + hydrogenphosphate [cytosol] | several | 3.6.3.2 | - | -
MGt5: magnesium transport in/out via permease (no H+) | magnesium [cytosol] <-> magnesium [extracellular space] | several | - | BUB35_RS02055 | -
RIBABCte: D-ribose transport out via ABC system | ATP [cytosol] + Water [cytosol] + D-ribose [cytosol] -> ADP [cytosol] + proton [cytosol] + hydrogenphosphate [cytosol] + D-ribose [extracellular space] | several | - | BUB35_RS10315 and unknown genes and BUB35_RS10310 | -
RIBabc: D-ribose transport via ABC system | ATP [cytosol] + Water [cytosol] + D-ribose [extracellular space] -> ADP [cytosol] + proton [cytosol] + hydrogenphosphate [cytosol] + D-ribose [cytosol] | several | 3.6.3.17 | BUB35_RS10315 and unknown genes and BUB35_RS10310 | -

Genes: BUB35_RS12060, BUB35_RS05845, BUB35_RS17200, BUB35_RS12115, BUB35_RS12120, BUB35_RS12125, BUB35_RS03535, BUB35_RS12315, BUB35_RS00090, BUB35_RS10640, BUB35_RS14620, BUB35_RS00505, BUB35_RS12395, BUB35_RS09865, BUB35_RS02055, BUB35_RS03035, BUB35_RS10310, BUB35_RS10315, BUB35_RS10595, BUB35_RS15025, BUB35_RS15010, BUB35_RS00825, BUB35_RS13770, BUB35_RS13115, BUB35_RS02645, BUB35_RS10710, BUB35_RS10720, BUB35_RS10725, BUB35_RS10715, BUB35_RS11300, BUB35_RS14970, BUB35_RS03560, BUB35_RS14260, BUB35_RS02610, BUB35_RS08680, BUB35_RS08890, BUB35_RS11155, BUB35_RS17460, BUB35_RS03430, BUB35_RS17455, BUB35_RS03435, BUB35_RS02845, BUB35_RS11890, BUB35_RS11895, BUB35_RS02850, BUB35_RS12045, BUB35_RS15910, BUB35_RS10205, BUB35_RS18535, BUB35_RS10270, BUB35_RS12615, BUB35_RS16335, BUB35_RS16340, BUB35_RS16325, BUB35_RS16330, BUB35_RS02185, BUB35_RS13895, BUB35_RS01145, BUB35_RS01150, BUB35_RS01140, BUB35_RS01155, BUB35_RS16615, BUB35_RS15085, BUB35_RS07385, BUB35_RS16030, BUB35_RS13020, BUB35_RS13015, BUB35_RS13790